A KEGG organism pathway
Organism: Paraflavitalea soli (Prokaryotes > Bacteria > Bacteroidota > Paraflavitalea)
The steps and any description are KEGG's general ones. This genome's genes are matched to them by orthology.

Genes:
  D3H65_14540: 30S ribosomal protein S1 [K02945]
  rpsB (D3H65_21425): 30S ribosomal protein S2 [K02967]
  D3H65_14630: 30S ribosomal protein S3 [K02982]
  D3H65_31330: 30S ribosomal protein S4 [K02986]
  D3H65_14575: 30S ribosomal protein S5 [K02988]
  rpsF (D3H65_18435): 30S ribosomal protein S6 [K02990]
  D3H65_14695: 30S ribosomal protein S7 [K02992]
  D3H65_14590: 30S ribosomal protein S8 [K02994]
  D3H65_21430: 30S ribosomal protein S9 [K02996]
  D3H65_14665: 30S ribosomal protein S10 [K02946]
  D3H65_31325: 30S ribosomal protein S11 [K02948]
  D3H65_14700: 30S ribosomal protein S12 [K02950]
  D3H65_31320: 30S ribosomal protein S13 [K02952]
  D3H65_14595: 30S ribosomal protein S14 [K02954]
  D3H65_09810: 30S ribosomal protein S15 [K02956]
  D3H65_19625: 30S ribosomal protein S16 [K02959]
  D3H65_14615: 30S ribosomal protein S17 [K02961]
  rpsR (D3H65_18440): 30S ribosomal protein S18 [K02963]
  D3H65_14640: 30S ribosomal protein S19 [K02965]
  D3H65_18005: 30S ribosomal protein S20 [K02968]
  D3H65_16225: 30S ribosomal protein S21 [K02970]
  D3H65_16160: 50S ribosomal protein L1 [K02863]
  D3H65_14645: 50S ribosomal protein L2 [K02886]
  D3H65_14660: 50S ribosomal protein L3 [K02906]
  D3H65_14655: 50S ribosomal protein L4 [K02926]
  D3H65_14600: 50S ribosomal protein L5 [K02931]
  D3H65_14585: 50S ribosomal protein L6 [K02933]
  D3H65_16150: 50S ribosomal protein L7/L12 [K02935]
  rplI (D3H65_18445): 50S ribosomal protein L9 [K02939]
  D3H65_16155: 50S ribosomal protein L10 [K02864]
  rplK (D3H65_16165): 50S ribosomal protein L11 [K02867]
  D3H65_21435: 50S ribosomal protein L13 [K02871]
  D3H65_14610: 50S ribosomal protein L14 [K02874]
  D3H65_14565: 50S ribosomal protein L15 [K02876]
  D3H65_14625: 50S ribosomal protein L16 [K02878]
  D3H65_31340: 50S ribosomal protein L17 [K02879]
  D3H65_14580: 50S ribosomal protein L18 [K02881]
  D3H65_27225: 50S ribosomal protein L19 [K02884]
  D3H65_12835: 50S ribosomal protein L20 [K02887]
  rplU (D3H65_32335): 50S ribosomal protein L21 [K02888]
  D3H65_14635: 50S ribosomal protein L22 [K02890]
  D3H65_14650: 50S ribosomal protein L23 [K02892]
  D3H65_14605: 50S ribosomal protein L24 [K02895]
  D3H65_29385: 50S ribosomal protein L25 [K02897]
  D3H65_32330: 50S ribosomal protein L27 [K02899]
  D3H65_12395: 50S ribosomal protein L28 [K02902]
  D3H65_14620: 50S ribosomal protein L29 [K02904]
  D3H65_14570: 50S ribosomal protein L30 [K02907]
  D3H65_03185: type B 50S ribosomal protein L31 [K02909]
  rpmF (D3H65_13625): 50S ribosomal protein L32 [K02911]
  rpmG (D3H65_12390): 50S ribosomal protein L33 [K02913]
  D3H65_21980: 50S ribosomal protein L34 [K02914]
  D3H65_12840: 50S ribosomal protein L35 [K02916]
  D3H65_31315: 50S ribosomal protein L36 [K02919]
  D3H65_18550: 16S ribosomal RNA [K01977]
  D3H65_18545: 23S ribosomal RNA [K01980]
  rrf (D3H65_18540): 5S ribosomal RNA [K01985]

Name of this pathway: Ribosome - Paraflavitalea soli
KEGG pathway pseg03010
Class: Genetic Information Processing > Translation
